A KEGG organism pathway
Organism: Aliarcobacter thereius (Prokaryotes > Bacteria > Campylobacterota > Aliarcobacter)
Derived from the reference map by orthology, which does not show that the pathway is active here.

## Reaction sequence 1
(1) IMP => Xanthosine 5'-phosphate. IMP + NAD+ + H2O <=> Xanthosine 5'-phosphate + NADH + H+ (R01130, EC 1.1.1.205). Catalysed by IMP dehydrogenase: guaB (ATH_0680).
(2) Xanthosine 5'-phosphate => GMP. ATP + Xanthosine 5'-phosphate + Ammonia <=> AMP + Diphosphate + GMP (R01230, EC 6.3.5.2). Catalysed by GMP synthase (glutamine-hydrolysing): guaA (ATH_0803). Alternatively: ATP + Xanthosine 5'-phosphate + L-Glutamine + H2O <=> AMP + Diphosphate + GMP + L-Glutamate (R01231, EC 6.3.5.2). Catalysed by GMP synthase (glutamine-hydrolysing): guaA.
(3) GMP <=> GDP. ATP + GMP <=> ADP + GDP (R00332, EC 2.7.4.8). Catalysed by guanylate kinase: gmk (ATH_0420).
(4) GDP <=> GTP. ATP + GDP <=> ADP + GTP (R00330, EC 2.7.4.6). Catalysed by nucleoside-diphosphate kinase: ndk (ATH_1694).

## Reaction sequence 2
(1) IMP => N6-(1,2-Dicarboxyethyl)-AMP. GTP + IMP + L-Aspartate <=> GDP + Orthophosphate + N6-(1,2-Dicarboxyethyl)-AMP (R01135, EC 6.3.4.4). Catalysed by adenylosuccinate synthase: purA (ATH_0113).
(2) N6-(1,2-Dicarboxyethyl)-AMP => AMP. N6-(1,2-Dicarboxyethyl)-AMP <=> Fumarate + AMP (R01083, EC 4.3.2.2). Catalysed by adenylosuccinate lyase: purB (ATH_0026).
(3) AMP <=> ADP. ATP + AMP <=> 2 ADP (R00127, EC 2.7.4.3). Catalysed by adenylate kinase: adkII (ATH_0631), adk (ATH_0632).
(4) ADP <=> ATP. ATP + NDP <=> ADP + Nucleoside triphosphate (R00331, EC 2.7.4.6). Catalysed by nucleoside-diphosphate kinase: ndk.

## Reaction sequence 3
(1) ADP => dADP. dADP + Thioredoxin disulfide + H2O <=> Thioredoxin + ADP (R02017, EC 1.17.4.1). Catalysed by ribonucleoside-diphosphate reductase alpha chain: nrdA (ATH_0027); ribonucleoside-diphosphate reductase beta chain: nrdB (ATH_0028).
(2) dADP <=> dATP. ATP + dADP <=> ADP + dATP (R01137, EC 2.7.4.6). Catalysed by nucleoside-diphosphate kinase: ndk.
(3) New starting compound: GDP => dGDP. dGDP + Thioredoxin disulfide + H2O <=> GDP + Thioredoxin (R02019, EC 1.17.4.1). Catalysed by ribonucleoside-diphosphate reductase alpha chain: nrdA; ribonucleoside-diphosphate reductase beta chain: nrdB.
(4) dGDP <=> dGTP. ATP + dGDP <=> ADP + dGTP (R01857, EC 2.7.4.6). Catalysed by nucleoside-diphosphate kinase: ndk.
(5) New starting compound: CDP => dCDP. dCDP + Thioredoxin disulfide + H2O <=> Thioredoxin + CDP (R02024, EC 1.17.4.1). Catalysed by ribonucleoside-diphosphate reductase alpha chain: nrdA; ribonucleoside-diphosphate reductase beta chain: nrdB.
(6) dCDP => dCTP. ATP + dCDP <=> ADP + dCTP (R02326, EC 2.7.4.6). Catalysed by nucleoside-diphosphate kinase: ndk.
(7) New starting compound: UDP => dUDP. dUDP + Thioredoxin disulfide + H2O <=> Thioredoxin + UDP (R02018, EC 1.17.4.1). Catalysed by ribonucleoside-diphosphate reductase alpha chain: nrdA; ribonucleoside-diphosphate reductase beta chain: nrdB.
(8) dUDP => dUTP. ATP + dUDP <=> ADP + dUTP (R02331, EC 2.7.4.6). Catalysed by nucleoside-diphosphate kinase: ndk.

## Reaction sequence 4 (genes listed for only part of it)
(1) 5-Phospho-alpha-D-ribose 1-diphosphate + L-Glutamine => 5-Phosphoribosylamine. 5-Phosphoribosylamine + Diphosphate + L-Glutamate <=> L-Glutamine + 5-Phospho-alpha-D-ribose 1-diphosphate + H2O (R01072, EC 2.4.2.14). Catalysed by amidophosphoribosyltransferase: purF (ATH_1763).
(2) 5-Phosphoribosylamine => 5'-Phosphoribosylglycinamide. ATP + 5-Phosphoribosylamine + Glycine <=> ADP + Orthophosphate + 5'-Phosphoribosylglycinamide (R04144, EC 6.3.4.13). Catalysed by phosphoribosylamine---glycine ligase: purD (ATH_0965).
(3) 5'-Phosphoribosylglycinamide => 5'-Phosphoribosyl-N-formylglycinamide. 10-Formyltetrahydrofolate + 5'-Phosphoribosylglycinamide <=> Tetrahydrofolate + 5'-Phosphoribosyl-N-formylglycinamide (R04325, EC 2.1.2.2). Catalysed by phosphoribosylglycinamide formyltransferase 1: purN (ATH_1966).
(4) 5'-Phosphoribosyl-N-formylglycinamide => 2-(Formamido)-N1-(5'-phosphoribosyl)acetamidine. ATP + 5'-Phosphoribosyl-N-formylglycinamide + L-Glutamine + H2O <=> ADP + Orthophosphate + 2-(Formamido)-N1-(5'-phosphoribosyl)acetamidine + L-Glutamate (R04463, EC 6.3.5.3). Catalysed by phosphoribosylformylglycinamidine synthase subunit PurS: purS (ATH_1786); phosphoribosylformylglycinamidine synthase subunit PurQ / glutaminase: purQ (ATH_1787); phosphoribosylformylglycinamidine synthase subunit PurL: purL (ATH_1535).
(5) 2-(Formamido)-N1-(5'-phosphoribosyl)acetamidine => Aminoimidazole ribotide. ATP + 2-(Formamido)-N1-(5'-phosphoribosyl)acetamidine <=> ADP + Orthophosphate + Aminoimidazole ribotide (R04208, EC 6.3.3.1). Catalysed by phosphoribosylformylglycinamidine cyclo-ligase: purM (ATH_0101).
(6) Aminoimidazole ribotide => 5-Carboxyamino-1-(5-phospho-D-ribosyl)imidazole. Reaction R07404. No gene is listed for this step.
(7) 5-Carboxyamino-1-(5-phospho-D-ribosyl)imidazole <=> 1-(5-Phospho-D-ribosyl)-5-amino-4-imidazolecarboxylate (R07405, EC 5.4.99.18). Catalysed by 5-(carboxyamino)imidazole ribonucleotide mutase: purE2 (ATH_0334).
(8) 1-(5-Phospho-D-ribosyl)-5-amino-4-imidazolecarboxylate <=> 1-(5'-Phosphoribosyl)-5-amino-4-(N-succinocarboxamide)-imidazole. ATP + 1-(5-Phospho-D-ribosyl)-5-amino-4-imidazolecarboxylate + L-Aspartate <=> ADP + Orthophosphate + 1-(5'-Phosphoribosyl)-5-amino-4-(N-succinocarboxamide)-imidazole (R04591, EC 6.3.2.6). Catalysed by phosphoribosylaminoimidazole-succinocarboxamide synthase: purC (ATH_1785).
(9) 1-(5'-Phosphoribosyl)-5-amino-4-(N-succinocarboxamide)-imidazole <=> 1-(5'-Phosphoribosyl)-5-amino-4-imidazolecarboxamide. 1-(5'-Phosphoribosyl)-5-amino-4-(N-succinocarboxamide)-imidazole <=> Fumarate + 1-(5'-Phosphoribosyl)-5-amino-4-imidazolecarboxamide (R04559, EC 4.3.2.2). Catalysed by adenylosuccinate lyase: purB.
(10) 1-(5'-Phosphoribosyl)-5-amino-4-imidazolecarboxamide => 1-(5'-Phosphoribosyl)-5-formamido-4-imidazolecarboxamide. 10-Formyltetrahydrofolate + 1-(5'-Phosphoribosyl)-5-amino-4-imidazolecarboxamide <=> Tetrahydrofolate + 1-(5'-Phosphoribosyl)-5-formamido-4-imidazolecarboxamide (R04560, EC 2.1.2.3). Catalysed by phosphoribosylaminoimidazolecarboxamide formyltransferase / IMP cyclohydrolase: purH (ATH_1534).
(11) 1-(5'-Phosphoribosyl)-5-formamido-4-imidazolecarboxamide <=> IMP. IMP + H2O <=> 1-(5'-Phosphoribosyl)-5-formamido-4-imidazolecarboxamide (R01127, EC 3.5.4.10). Catalysed by phosphoribosylaminoimidazolecarboxamide formyltransferase / IMP cyclohydrolase: purH.

## Reaction sequence 5 (genes listed for only part of it)
(1) AMP => IMP. Reaction R00181. No gene is listed for this step.
(2) IMP => Inosine. IMP + H2O <=> Inosine + Orthophosphate (R01126, EC 3.1.3.5). Catalysed by 5'/3'-nucleotidase: umpG (ATH_0091).
(3) From the substrate of step 1: AMP => Adenosine. AMP + H2O <=> Adenosine + Orthophosphate (R00183, EC 3.1.3.5). Catalysed by 5'/3'-nucleotidase: umpG.
(4) Adenosine => Inosine. Adenosine + H2O <=> Inosine + Ammonia (R01560, EC 3.5.4.4). Catalysed by purine-nucleoside/S-methyl-5'-thioadenosine phosphorylase / adenosine deaminase: ATH_0992.
(5) Inosine <=> Hypoxanthine. Inosine + Orthophosphate <=> Hypoxanthine + alpha-D-Ribose 1-phosphate (R01863, EC 2.4.2.1). Catalysed by purine-nucleoside/S-methyl-5'-thioadenosine phosphorylase / adenosine deaminase: ATH_0992; purine/pyrimidine-nucleoside phosphorylase: ATH_0557, ATH_0664.
(6) Hypoxanthine => Xanthine. Reaction R01768 or R01769. No gene is listed for this step.
(7) Xanthine => Urate. Reaction R02103 or R02107. No gene is listed for this step.

## Reaction sequence 6 (genes listed for only part of it)
(1) GMP => Guanosine. GMP + H2O <=> Guanosine + Orthophosphate (R01227, EC 3.1.3.5). Catalysed by 5'/3'-nucleotidase: umpG.
(2) Guanosine <=> Guanine. Guanosine + Orthophosphate <=> Guanine + alpha-D-Ribose 1-phosphate (R02147, EC 2.4.2.1). Catalysed by purine-nucleoside/S-methyl-5'-thioadenosine phosphorylase / adenosine deaminase: ATH_0992; purine/pyrimidine-nucleoside phosphorylase: ATH_0557, ATH_0664.
(3) Guanine => Xanthine. Reaction R01676. No gene is listed for this step.
(4) Xanthine => Urate. Reaction R02103 or R02107. No gene is listed for this step.

## Further reactions
- D-Ribose 5-phosphate => 5-Phospho-alpha-D-ribose 1-diphosphate. ATP + D-Ribose 5-phosphate <=> AMP + 5-Phospho-alpha-D-ribose 1-diphosphate (R01049, EC 2.7.6.1). Catalysed by ribose-phosphate pyrophosphokinase: prs (ATH_0458).
- 1-(5'-Phosphoribosyl)-5-amino-4-imidazolecarboxamide <=> 5-Amino-4-imidazolecarboxyamide. 1-(5'-Phosphoribosyl)-5-amino-4-imidazolecarboxamide + Diphosphate <=> 5-Amino-4-imidazolecarboxyamide + 5-Phospho-alpha-D-ribose 1-diphosphate (R04378, EC 2.4.2.7). Catalysed by adenine phosphoribosyltransferase: apt (ATH_0773).
- dAMP <=> dADP. ATP + dAMP <=> ADP + dADP (R01547, EC 2.7.4.3). Catalysed by adenylate kinase: adkII, adk.
- dAMP <=> Deoxyadenosine. dAMP + H2O <=> Deoxyadenosine + Orthophosphate (R02088, EC 3.1.3.5). Catalysed by 5'/3'-nucleotidase: umpG.
- AMP <=> Adenine. AMP + Diphosphate <=> Adenine + 5-Phospho-alpha-D-ribose 1-diphosphate (R00190, EC 2.4.2.7). Catalysed by adenine phosphoribosyltransferase: apt.
- Adenosine <=> Adenine. Adenosine + Orthophosphate <=> Adenine + alpha-D-Ribose 1-phosphate (R01561, EC 2.4.2.1). Catalysed by purine-nucleoside/S-methyl-5'-thioadenosine phosphorylase / adenosine deaminase: ATH_0992; purine/pyrimidine-nucleoside phosphorylase: ATH_0557, ATH_0664.
- Xanthine => Xanthosine 5'-phosphate. Xanthosine 5'-phosphate + Diphosphate <=> Xanthine + 5-Phospho-alpha-D-ribose 1-diphosphate (R02142, EC 2.4.2.22). Catalysed by xanthine phosphoribosyltransferase: ATH_1016.
- Xanthosine 5'-phosphate => Xanthosine. Xanthosine 5'-phosphate + H2O <=> Xanthosine + Orthophosphate (R02719, EC 3.1.3.5). Catalysed by 5'/3'-nucleotidase: umpG.
- Xanthosine <=> Xanthine. Xanthosine + Orthophosphate <=> Xanthine + alpha-D-Ribose 1-phosphate (R02297, EC 2.4.2.1). Catalysed by purine/pyrimidine-nucleoside phosphorylase: ATH_0557, ATH_0664.
- ADP => P1,P4-Bis(5'-adenosyl)tetraphosphate. ADP + ATP <=> Orthophosphate + P1,P4-Bis(5'-adenosyl)tetraphosphate (R00126, EC 2.7.7.53). Catalysed by ATP adenylyltransferase: ATH_0566.
- 3',5'-Cyclic AMP => AMP. 3',5'-Cyclic AMP + H2O <=> AMP (R00191, EC 3.1.4.17). Catalysed by 3',5'-cyclic-nucleotide phosphodiesterase: ATH_1650.
- ATP => dATP. ATP + Formate <=> dATP + CO2 + H2O (R11634, EC 1.1.98.6). Catalysed by ribonucleoside-triphosphate reductase (formate): nrdD2 (ATH_1019).
- Guanine => GMP. GMP + Diphosphate <=> Guanine + 5-Phospho-alpha-D-ribose 1-diphosphate (R01229, EC 2.4.2.22). Catalysed by xanthine phosphoribosyltransferase: ATH_1016.
- dGTP => dGMP. dGTP + H2O <=> dGMP + Diphosphate (R01855, EC 3.6.1.-). Catalysed by XTP/dITP diphosphohydrolase: ATH_0503.
- dGMP <=> Deoxyguanosine. dGMP + H2O <=> Deoxyguanosine + Orthophosphate (R01968, EC 3.1.3.5). Catalysed by 5'/3'-nucleotidase: umpG.
- dGMP <=> dGDP. ATP + dGMP <=> ADP + dGDP (R02090, EC 2.7.4.8). Catalysed by guanylate kinase: gmk.
- N6-Succino-2-amino-2'-deoxyadenylate => dZMP. N6-Succino-2-amino-2'-deoxyadenylate <=> dZMP + Fumarate (R12851, EC 4.3.2.2). Catalysed by adenylosuccinate lyase: purB.
- dZMP => dZDP. dZMP + ATP <=> dZDP + ADP (R12852, EC 2.7.4.8). Catalysed by guanylate kinase: gmk.
- dZDP => dZTP. dZDP + ATP <=> dZTP + ADP (R12853, EC 2.7.4.6). Catalysed by nucleoside-diphosphate kinase: ndk.
- dGTP => Deoxyguanosine. dGTP + H2O <=> Deoxyguanosine + Triphosphate (R01856, EC 3.1.5.1). Catalysed by dGTPase: ATH_0483.
- GTP => Guanosine 3'-diphosphate 5'-triphosphate. ATP + GTP <=> AMP + Guanosine 3'-diphosphate 5'-triphosphate (R00429, EC 2.7.6.5). Catalysed by GTP diphosphokinase / guanosine-3',5'-bis(diphosphate) 3'-diphosphatase: spoT (ATH_0746).
- Guanosine 3'-diphosphate 5'-triphosphate <=> Guanosine 3',5'-bis(diphosphate). Guanosine 3'-diphosphate 5'-triphosphate + H2O <=> Guanosine 3',5'-bis(diphosphate) + Orthophosphate (R03409, EC 3.6.1.11, 3.6.1.40). Catalysed by exopolyphosphatase / guanosine-5'-triphosphate,3'-diphosphate pyrophosphatase: ATH_0877, gppA (ATH_1432).
- Guanosine 3',5'-bis(diphosphate) <=> GDP. Guanosine 3',5'-bis(diphosphate) + H2O <=> GDP + Diphosphate (R00336, EC 3.1.7.2). Catalysed by GTP diphosphokinase / guanosine-3',5'-bis(diphosphate) 3'-diphosphatase: spoT.
- 3',5'-Cyclic GMP => GMP. 3',5'-Cyclic GMP + H2O <=> GMP (R01234, EC 3.1.4.17). Catalysed by 3',5'-cyclic-nucleotide phosphodiesterase: ATH_1650.
- GTP => dGTP. GTP + Formate <=> dGTP + CO2 + H2O (R11633, EC 1.1.98.6). Catalysed by ribonucleoside-triphosphate reductase (formate): nrdD2.
- IDP <=> ITP. ATP + IDP <=> ADP + ITP (R00722, EC 2.7.4.6). Catalysed by nucleoside-diphosphate kinase: ndk.
- ITP => IMP. ITP + H2O <=> IMP + Diphosphate (R00720, EC 3.6.1.66). Catalysed by XTP/dITP diphosphohydrolase: ATH_0503.
- alpha-D-Ribose 1-phosphate <=> D-Ribose 5-phosphate (R01057, EC 5.4.2.2). Catalysed by phosphomannomutase / phosphoglucomutase: ATH_1104.
- XTP => Xanthosine 5'-phosphate. XTP + H2O <=> Xanthosine 5'-phosphate + Diphosphate (R02720, EC 3.6.1.66). Catalysed by XTP/dITP diphosphohydrolase: ATH_0503.
- dIDP <=> dITP. ATP + dIDP <=> ADP + dITP (R03530, EC 2.7.4.6). Catalysed by nucleoside-diphosphate kinase: ndk.
- dITP => 2'-Deoxyinosine 5'-phosphate. dITP + H2O <=> 2'-Deoxyinosine 5'-phosphate + Diphosphate (R03531, EC 3.6.1.66). Catalysed by XTP/dITP diphosphohydrolase: ATH_0503.
- 2',3'-Cyclic AMP => 3'-AMP. 2',3'-Cyclic AMP + H2O <=> 3'-AMP (R03537, EC 3.1.4.16). Catalysed by 2',3'-cyclic-nucleotide 2'-phosphodiesterase: ATH_1601.
- 3'-AMP => Adenosine. 3'-AMP + H2O <=> Adenosine + Orthophosphate (R01562, EC 3.1.3.6). Catalysed by 5'/3'-nucleotidase: umpG.
- 2',3'-Cyclic GMP => Guanosine 3'-phosphate. 2',3'-Cyclic GMP + H2O <=> Guanosine 3'-phosphate (R05135, EC 3.1.4.16). Catalysed by 2',3'-cyclic-nucleotide 2'-phosphodiesterase: ATH_1601.
- Guanosine 3'-phosphate => Guanosine. Guanosine 3'-phosphate + H2O <=> Guanosine + Orthophosphate (R02148, EC 3.1.3.6). Catalysed by 5'/3'-nucleotidase: umpG.
- Sulfate => Adenylyl sulfate. ATP + Sulfate <=> Diphosphate + Adenylyl sulfate (R00529, EC 2.7.7.4). Catalysed by sulfate adenylyltransferase subunit 1: cysN (ATH_1941); sulfate adenylyltransferase subunit 2: cysD (ATH_1940).
- Adenylyl sulfate => P1,P4-Bis(5'-adenosyl)tetraphosphate. Adenylyl sulfate + ATP <=> Sulfate + P1,P4-Bis(5'-adenosyl)tetraphosphate (R01618, EC 2.7.7.53). Catalysed by ATP adenylyltransferase: ATH_0566.

This pathway is Purine metabolism - Aliarcobacter thereius.
KEGG pathway athr00230
Class: Metabolism > Nucleotide metabolism

## Modules complete in this genome
- Adenine ribonucleotide biosynthesis, IMP => ADP,ATP (M00049)
- Guanine ribonucleotide biosynthesis, IMP => GDP,GTP (M00050)
- Deoxyribonucleotide biosynthesis, ADP/GDP/CDP/UDP => dATP/dGTP/dCTP/dUTP (M00053)
- PRPP biosynthesis, ribose-5P => PRPP (M00005)
